AGORA2 Rothia mucilaginosa M508: Fructose and mannose metabolism
Organism: Rothia mucilaginosa M508
13 reactions and 15 genes.

reaction | equation | compartment | EC | gene rule | PMID
ATP:erythritol 4-phosphotransferase | ATP + Erythritol ⇌ ADP + D-Erythritol 4-phosphate | cytosol | - | WP_005506598.1 or HMPREF0737_RS06390 | -
Fucokinase | ATP + L-fucose → ADP + L-Fucose 1-phosphate + proton | cytosol | 2.7.1.52 | HMPREF0737_RS01240 | -
Hexokinase (D-Mannose:ATP) | ATP + D-Mannose → ADP + proton + D-Mannose 6-phosphate | cytosol | 2.7.1.1, 2.7.1.7 | - | -
Mannose-6-Phosphate Isomerase | D-Mannose 6-phosphate ⇌ D-Fructose 6-phosphate | cytosol | 5.3.1.8 | HMPREF0737_RS08010 or WP_005507159.1 | -
ADP:D-fructose-6-phosphate 1-phosphotransferase | ADP + D-Fructose 6-phosphate ⇌ AMP + D-Fructose 1,6-bisphosphate + proton | cytosol | - | WP_005504208.1 | -
Phosphomannomutase | D-Mannose 1-phosphate ⇌ D-Mannose 6-phosphate | cytosol | 5.4.2.8 | HMPREF0737_RS08015 | -
mannose-1-phosphate guanylyltransferase | GTP + proton + D-Mannose 1-phosphate → GDP-alpha-D-mannose(2-) + Diphosphate | cytosol | 2.7.7.13 | WP_005506818.1 or WP_005506818.1 | -
Mannose-1-Phosphate Guanylyltransferase (GDP) | GDP + proton + D-Mannose 1-phosphate → GDP-alpha-D-mannose(2-) + hydrogenphosphate | cytosol | 2.7.7.22 | HMPREF0737_RS06890 or HMPREF0737_RS06890 | -
salicylaldehyde:NAD+ oxidoreductase | Water + Nicotinamide adenine dinucleotide + Salicylaldehyde ⇌ 2 proton + Nicotinamide adenine dinucleotide - reduced + Salicylic acid, o-Hydroxybenzoic acid | cytosol | - | WP_005504842.1 or HMPREF0737_RS02030 | -
xylose isomerase | D-glucose ⇌ D-Fructose | cytosol | 5.3.1.5 | WP_005505199.1 or HMPREF0737_RS02860 | -
Hexokinase (D-Fructose:ATP) | ATP + D-Fructose → ADP + D-Fructose 6-phosphate + proton | cytosol | 2.7.1.1, 2.7.1.4 | - | -
Ketohexokinase | ATP + D-Fructose → ADP + D-Fructose 1-phosphate + proton | cytosol | 2.7.1.3 | HMPREF0737_RS02480 | -
D-Fructose 1-Phosphate D-Glyceraldehyde-3-Phosphate-Lyase | D-Fructose 1-phosphate ⇌ Dihydroxyacetone phosphate + D-Glyceraldehyde | cytosol | 4.1.2.13 | HMPREF0737_RS00510 | -

Genes: WP_005504208.1, WP_005506598.1, HMPREF0737_RS06390, HMPREF0737_RS00510, HMPREF0737_RS01240, HMPREF0737_RS02480, WP_005506818.1, HMPREF0737_RS06890, HMPREF0737_RS08010, WP_005507159.1, HMPREF0737_RS08015, WP_005504842.1, HMPREF0737_RS02030, WP_005505199.1, HMPREF0737_RS02860